Organism: Nonomuraea phyllanthi. Proteins placed by automatic annotation (unreviewed entries).

Other members. Genes: FH608_050365 (A0A5C4UTI5)

Pathway: UDP-alpha-D-xylose biosynthesis (nucleotide-sugar biosynthesis) in Nonomuraea phyllanthi.
